RNA processing > RNA homeostasis > mRNA deadenylation-dependent decay > exoribonuclease (XRN4)
Solanum lycopersicum, MapMan bin assignment (MapMan store resource 539)

Identifier: 16.4.3.3
Parent bin: RNA processing > RNA homeostasis > mRNA deadenylation-dependent decay

Genes assigned to this bin (1):
- XRN4 (protein ETHYLENE-INSENSITIVE5)
